(S)-3-hydroxy-3-methylglutaryl-CoA degradation in Chrysemys picta bellii

Class: Metabolic intermediate metabolism. Proteins placed by automatic annotation (unreviewed entries).

Sub-pathway: acetoacetate from (S)-3-hydroxy-3-methylglutaryl-CoA
Step 1 of 1: hydroxymethylglutaryl-CoA lyase (EC 4.1.3.4). Genes: HMGCL (A0A8C3H5E2), HMGCLL1 (A0A8C3ICG2)
  (3S)-3-hydroxy-3-methylglutaryl-CoA = acetoacetate + acetyl-CoA [RHEA:24404]
